A KEGG organism pathway
Organism: Coccomyxa subellipsoidea (Eukaryotes > Plants > Green algae > Trebouxiophyceae)
Derived from the reference map by orthology, which does not show that the pathway is active here.

Genes
COCSUDRAFT_25603: hypothetical protein [K10418]
COCSUDRAFT_38030: dynein 8 kDa light chain, flagellar outer arm [K10418]
COCSUDRAFT_83457: hypothetical protein [K10419]
COCSUDRAFT_9605: dynein light chain 9 [K10420]
COCSUDRAFT_12377: gamma heavy chain subunit of outer-arm dynein [K10408]
COCSUDRAFT_14688: flagellar outer dynein arm heavy chain beta [K10408]
COCSUDRAFT_67673: WD40 repeat-like protein [K10409]
COCSUDRAFT_16047: flagellar outer dynein arm intermediate chain 2 [K11143]
COCSUDRAFT_63462: hypothetical protein [K24722]
COCSUDRAFT_17982: outer Arm dynein light chain 1 [K10411]
COCSUDRAFT_18628: dynein light chain, type 1 [K10412]
COCSUDRAFT_31682: tubulin alpha chain [K07374]
COCSUDRAFT_39871: tubulin alpha chain [K07374]
COCSUDRAFT_35065: beta tubulin [K07375]
COCSUDRAFT_47127: beta tubulin [K07375]
COCSUDRAFT_14036: tubulin gamma chain [K10389]
COCSUDRAFT_15326: kinesin family member 3b in complex with Adp [K20196]
COCSUDRAFT_15452: kinesin-domain-containing protein [K11498]
COCSUDRAFT_17907: kinesin-domain-containing protein [K10397]
COCSUDRAFT_62751: P-loop containing nucleoside triphosphate hydrolase protein [K10397]
COCSUDRAFT_12590: kinesin-domain-containing protein [K10400]
COCSUDRAFT_37341: kinesin-domain-containing protein [K10400]
COCSUDRAFT_38247: kinesin-domain-containing protein [K10400]
COCSUDRAFT_38335: kinesin-domain-containing protein [K10393]
COCSUDRAFT_60601: Actin/actin-like protein [K10355]

This pathway is Motor proteins - Coccomyxa subellipsoidea.
KEGG pathway csl04814
Class: Cellular Processes > Cell motility
